A KEGG organism pathway
Organism: Aureimonas sp. SA4125 (Prokaryotes > Bacteria > Alphaproteobacteria > Aureimonas)
The steps and any description are KEGG's general ones. This genome's genes are matched to them by orthology.

## Reactions
- Trinitrotoluene => 4-Hydroxylamino-2,6-dinitrotoluene. Trinitrotoluene + 2 NADPH + 2 H+ <=> 4-Hydroxylamino-2,6-dinitrotoluene + 2 NADP+ + H2O (R08014, EC 1.-.-.-). Catalysed by N-ethylmaleimide reductase: Sa4125_13370.
- Trinitrotoluene => 4-Hydroxylamino-2,6-dinitrotoluene. Trinitrotoluene + 2 NADH + 2 H+ <=> 4-Hydroxylamino-2,6-dinitrotoluene + 2 NAD+ + H2O (R08017, EC 1.-.-.-). Catalysed by N-ethylmaleimide reductase: Sa4125_13370.
- Trinitrotoluene => 2-Hydroxylamino-4,6-dinitrotoluene. Trinitrotoluene + 2 NADH + 2 H+ <=> 2-Hydroxylamino-4,6-dinitrotoluene + 2 NAD+ + H2O (R08042, EC 1.-.-.-). Catalysed by N-ethylmaleimide reductase: Sa4125_13370.

Name of this pathway: Nitrotoluene degradation - Aureimonas sp. SA4125
KEGG pathway auz00633
Class: Metabolism > Xenobiotics biodegradation and metabolism
